Purine nucleoside salvage in Falsigemmobacter faecalis

Class: Purine metabolism. Proteins placed by automatic annotation (unreviewed entries).

Other members. Genes: EG244_03030 (A0A3P3DUV7)
